Organism: Zea mays
Source: MapMan bin assignment (MapMan store resource 537)

Genes assigned to this bin (9):
Zm00001d012308 LOC103634768 LOC100191625 LOC100216715 LOC100304419 LOC103634795 LOC100283193 Zm00001d038837 Zm00001d006229

MapMan bin: Lipid metabolism > glycerolipid metabolism > phosphatidylserine biosynthesis > base-exchange pathway > base-exchange-type phosphatidylserine synthase
Identifier: 5.2.6.1.1
Parent bin: Lipid metabolism > glycerolipid metabolism > phosphatidylserine biosynthesis > base-exchange pathway
